A KEGG organism pathway
Organism: Novosphingobium aeonii I1 (Prokaryotes > Bacteria > Alphaproteobacteria > Sphingomonadales)
Derived from the reference map by orthology, which does not show that the pathway is active here.
Only part of this genome's gene assignments is listed here.

Reactions:
- Urea => CO2. Urea + H2O <=> CO2 + 2 Ammonia (R00131, EC 3.5.1.5). Catalysed by urease subunit alpha: ureC (ACLIMP_17300).
- Urea => HCO3-. Urea + 2 H2O <=> HCO3- + 2 Ammonia (R13420, EC 3.5.1.5). Catalysed by urease subunit alpha: ureC.

The pathway described above: Atrazine degradation - Novosphingobium aeonii I1
KEGG pathway naeo00791
Class: Metabolism > Xenobiotics biodegradation and metabolism
